One subsystem of AGORA2 Yersinia bercovieri ATCC 43970, a genome-scale metabolic model of Yersinia bercovieri ATCC 43970, version 2.01: 16 reactions and 18 genes.

reaction | equation | compartment | EC | gene rule | PMID
N-Acetylneuraminate lyase | N-acetylneuraminate → N-acetyl-D-mannosamine + Pyruvate | cytosol | 4.1.3.3 | g.1013.peg.1454 or g.1013.peg.1454 | -
N-Acetyl-D-Mannosamine Kinase | N-acetyl-D-mannosamine + ATP → N-acetyl-D-mannosamine 6-phosphate(2-) + ADP + H+ | cytosol | 2.7.1.60 | g.1013.peg.1205 | -
N-acetylmannosamine 6-phosphate epimerase | N-acetyl-D-mannosamine 6-phosphate(2-) ⇌ N-acetyl-D-glucosamine 6-phosphate(2-) | cytosol | 5.1.3.9 | g.1013.peg.1066 | -
Phosphoacetylglucosamine Mutase | N-acetyl-D-glucosamine 6-phosphate(2-) ⇌ N-Acetyl-D-glucosamine 1-phosphate | cytosol | 5.4.2.3 | g.1013.peg.3432 | -
UDP-N-Acetylglucosamine Diphosphorylase | N-Acetyl-D-glucosamine 1-phosphate + H+ + UTP → Diphosphate + UDP-N-acetyl-alpha-D-glucosamine(2-) | cytosol | 2.7.7.23 | 349968.5.534_5_4.peg | -
UDP-N-acetylglucosamine 2-epimerase | UDP-N-acetyl-alpha-D-glucosamine(2-) ⇌ UDP-N-acetyl-D-mannosamine | cytosol | 5.1.3.14 | g.1013.peg.1114 | -
UDP-N-acetyl-D-mannosamine oxidoreductase | H2O + 2 NAD+ + UDP-N-acetyl-D-mannosamine → 3 H+ + 2 NADH + UDP-N-acetyl-D-mannosaminouronate | cytosol | 1.1.1.336 | g.1013.peg.1213 | -
UDP-N-acetyl-D-glucosamine 2-epimerase (Hydrolysis) | H2O + UDP-N-acetyl-alpha-D-glucosamine(2-) ⇌ N-acetyl-D-mannosamine + H+ + UDP | cytosol | 3.2.1.183, 5.1.3.14, 5.1.3.7 | g.1013.peg.1114 | -
UDP-N-Acetylglucosamine 4-Epimerase | UDP-N-acetyl-alpha-D-glucosamine(2-) ⇌ UDP-N-acetyl-D-galactosamine(2-) | cytosol | 5.1.3.7 | g.1013.peg.2534 or (g.1013.peg.2534 or g.1013.peg.281) | -
UDP-N-acetylglucosamine acyltransferase | (R)-3-Hydroxytetradecanoyl-[acyl-carrier protein] + UDP-N-acetyl-alpha-D-glucosamine(2-) ⇌ acyl carrier protein + UDP-3-O-(3-hydroxytetradecanoyl)-N-acetylglucosamine | cytosol | 2.3.1.129 | g.1013.peg.1771 or g.1013.peg.3296 | -
UDP-N-acetylglucosamine 1-carboxyvinyltransferase (EC 2.5.1.7) | Phosphoenolpyruvate + UDP-N-acetyl-alpha-D-glucosamine(2-) ⇌ phosphate + UDP-N-acetyl-3-O-(1-carboxyvinyl)-D-glucosamine | cytosol | 2.5.1.7 | g.1013.peg.1313 | -
N-Acetylglucosamine-6-Phosphate Deacetylase | N-acetyl-D-glucosamine 6-phosphate(2-) + H2O → Acetate + D-Glucosamine 6-phosphate | cytosol | 3.5.1.25 | g.1013.peg.2433 | -
Glucosamine-6-Phosphate Deaminase | D-Glucosamine 6-phosphate + H2O → D-Fructose 6-phosphate + Ammonium | cytosol | 3.5.99.6 | g.1013.peg.2032 | -
Glutamine-Fructose-6-Phosphate Transaminase | D-Fructose 6-phosphate + L-glutamine → D-Glucosamine 6-phosphate + L-glutamate | cytosol | 2.6.1.16 | 349968.5.535.peg or 349968.5.536.peg | -
Hexosaminidase | N,N-diacetylchitobiose + H2O ⇌ 2 N-acetyl-D-glucosamine | cytosol | 3.2.1.52 | g.1013.peg.2821 | -
CDPglucose 4,6-hydro-lyase | CDPglucose → CDP-4-dehydro-6-deoxy-D-glucose + H2O | cytosol | 4.2.1.45 | g.1013.peg.937 | -

Subsystem: Aminosugar metabolism